L-isoleucine biosynthesis in Myxococcus xanthus DK 1622

Class: Amino-acid biosynthesis. Proteins placed by automatic annotation (unreviewed entries).

Sub-pathway: L-isoleucine from 2-oxobutanoate
Step 4 of 4: branched-chain-amino-acid transaminase (EC 2.6.1.42). Genes: ilvE (MXAN_2987, Q1D827)
  L-valine + 2-oxoglutarate = 3-methyl-2-oxobutanoate + L-glutamate [RHEA:24813]
  L-leucine + 2-oxoglutarate = 4-methyl-2-oxopentanoate + L-glutamate [RHEA:18321]
  L-isoleucine + 2-oxoglutarate = (S)-3-methyl-2-oxopentanoate + L-glutamate [RHEA:24801]
